Ribosome 50S subunit in Hydrogenobacter thermophilus TK-6

Genome GCF_000164905.1 (Aquificota); 33 of 33 orthologous groups present.

- RplA, Ribosomal protein L1 (COG0081): HYDTH_RS04325 (WP_012963502.1, 241 aa)
- RplB, Ribosomal protein L2 (COG0090): HYDTH_RS04260 (WP_012963489.1, 288 aa)
- RplC, Ribosomal protein L3 (COG0087): HYDTH_RS04275 (WP_012963492.1, 235 aa)
- RplD, Ribosomal protein L4 (COG0088): HYDTH_RS04270 (WP_012963491.1, 199 aa)
- RplE, Ribosomal protein L5 (COG0094): HYDTH_RS03580 (WP_171770516.1, 180 aa)
- RplF, Ribosomal protein L6P/L9E (COG0097): HYDTH_RS03595 (WP_012963359.1, 181 aa)
- RplI, Ribosomal protein L9 (COG0359): HYDTH_RS01880 (WP_012963021.1, 147 aa)
- RplJ, Ribosomal protein L10 (COG0244): HYDTH_RS04320 (WP_012963501.1, 177 aa)
- RplK, Ribosomal protein L11 (COG0080): HYDTH_RS04330 (WP_012963503.1, 145 aa)
- RplL, Ribosomal protein L7/L12 (COG0222): HYDTH_RS04315 (WP_012963500.1, 127 aa)
- RplM, Ribosomal protein L13 (COG0102): HYDTH_RS02895 (WP_012963221.1, 144 aa)
- RplN, Ribosomal protein L14 (COG0093): HYDTH_RS03570 (WP_012963354.1, 121 aa)
- RplO, Ribosomal protein L15 (COG0200): HYDTH_RS03615 (WP_012963363.1, 149 aa)
- RplP, Ribosomal protein L16/L10AE (COG0197): HYDTH_RS04240 (WP_012963485.1, 141 aa)
- RplQ, Ribosomal protein L17 (COG0203): HYDTH_RS03665 (WP_012963373.1, 118 aa)
- RplR, Ribosomal protein L18 (COG0256): HYDTH_RS03600 (WP_012963360.1, 123 aa)
- RplS, Ribosomal protein L19 (COG0335): HYDTH_RS07305 (WP_012964079.1, 123 aa)
- RplT, Ribosomal protein L20 (COG0292): HYDTH_RS08465 (WP_012964312.1, 118 aa)
- RplU, Ribosomal protein L21 (COG0261): HYDTH_RS08190 (WP_012964255.1, 99 aa)
- RplV, Ribosomal protein L22 (COG0091): HYDTH_RS04250 (WP_012963487.1, 113 aa)
- RplW, Ribosomal protein L23 (COG0089): HYDTH_RS04265 (WP_012963490.1, 98 aa)
- RplX, Ribosomal protein L24 (COG0198): HYDTH_RS03575 (WP_012963355.1, 118 aa)
- RplY, Ribosomal protein L25 (general stress protein Ctc) (COG1825): HYDTH_RS00590 (WP_012962765.1, 192 aa)
- RpmA, Ribosomal protein L27 (COG0211): HYDTH_RS08185 (WP_012964254.1, 83 aa)
- RpmB, Ribosomal protein L28 (COG0227): HYDTH_RS01080 (WP_012962865.1, 66 aa)
- RpmC, Ribosomal protein L29 (COG0255): HYDTH_RS04235 (WP_012963484.1, 67 aa)
- RpmD, Ribosomal protein L30/L7E (COG1841): HYDTH_RS03610 (WP_014462583.1, 67 aa)
- RpmE, Ribosomal protein L31 (COG0254): HYDTH_RS09295 (WP_012964477.1, 64 aa)
- RpmF, Ribosomal protein L32 (COG0333): HYDTH_RS04015 (WP_012963442.1, 61 aa)
- RpmG, Ribosomal protein L33 (COG0267): HYDTH_RS04350 (WP_041309872.1, 49 aa)
- RpmH, Ribosomal protein L34 (COG0230): HYDTH_RS06940 (WP_012964006.1, 47 aa)
- RpmI, Ribosomal protein L35 (COG0291): HYDTH_RS06140 (WP_012963852.1, 66 aa)
- RpmJ, Ribosomal protein L36 (COG0257): HYDTH_RS03640 (WP_012963368.1, 38 aa)
